A KEGG organism pathway
Organism: Cycloclasticus zancles (Prokaryotes > Bacteria > other Gammaproteobacteria > Cycloclasticus)
Derived from the reference map by orthology, which does not show that the pathway is active here.

[Reactions]
* L-Tyrosine <=> 3-(4-Hydroxyphenyl)pyruvate. L-Tyrosine + 2-Oxoglutarate <=> 3-(4-Hydroxyphenyl)pyruvate + L-Glutamate (R00734, EC 2.6.1.1, 2.6.1.9). Catalysed by aspartate aminotransferase: aspC2 (CYCME_1822); histidinol-phosphate aminotransferase: hisC (CYCME_0828), CYCME_1910.
* Prephenate => 3-(4-Hydroxyphenyl)pyruvate. Prephenate + NAD+ <=> 3-(4-Hydroxyphenyl)pyruvate + CO2 + NADH + H+ (R01728, EC 1.3.1.12). Catalysed by prephenate dehydrogenase: tyrA (CYCME_1909).

[Compounds on the reference map, across all species]
L-Tyrosine; L-Proline; Prephenate; 3-(4-Hydroxyphenyl)pyruvate; Coumermycin A1; Novobiocin; Clorobiocin; 3-Dimethylallyl-4-hydroxyphenylpyruvate; 3-Dimethylallyl-4-hydroxymandelic acid; 3-Dimethylallyl-4-hydroxybenzoate; 3-Dimethylallyl-4-hydroxybenzaldehyde; 3-Dimethylallyl-beta-hydroxy-L-tyrosyl-[pcp]; L-Tyrosyl-[pcp]; beta-Hydroxy-L-tyrosyl-[pcp]; beta-Keto-L-tyrosyl-[pcp]; 2-Hydroxy-beta-keto-L-tyrosyl-[pcp]; 3-Amino-4,7-dihydroxycoumarin; 3-Amino-4,7-dihydroxy-8-chlorocoumarin; L-Prolyl-[pcp]; Chlorobiocic acid; Novclobiocin 105; Novclobiocin 104; Novobiocic acid; Demethyldecarbamoylnovobiocin; Decarbamoylnovobiocin; 3-Methylpyrrole-2,4-dicarboxylic acid; Coumermic acid; Coumermycin D; dTDP-5-dimethyl-L-lyxose; Pyrrole-2-carbonyl-[pcp]; 8-Demethylnovobiocic acid; 5-[[(4,7-Dihydroxy-2-oxo-2H-1-benzopyran-3-yl)amino]carbonyl]-4-methyl-1H-pyrrole-3-carboxylate

The pathway described above: Novobiocin biosynthesis - Cycloclasticus zancles
KEGG pathway cza00401
Class: Metabolism > Biosynthesis of other secondary metabolites

[Drugs]
* Coumermycin (USAN)

[Related pathways]
* Arginine and proline metabolism; Phenylalanine, tyrosine and tryptophan biosynthesis; Polyketide sugar unit biosynthesis
